APC:Cdc20 mediated degradation of cell cycle proteins prior to satisfation of the cell cycle checkpoint

Organism: Xenopus tropicalis
Source: Reactome R-XTR-179419; GO: regulation of exit from mitosis (GO:0007096)

Inferred computationally, by protein orthology, from the curated human pathway; names of forms and residue numbers follow that pathway's proteins.

Part of: APC/C:Cdc20 mediated degradation of mitotic proteins
Child pathways:
- APC-Cdc20 mediated degradation of Nek2A
- Cdc20:Phospho-APC/C mediated degradation of Cyclin A

Participating genes (sub-pathways included) (47): anapc1, anapc10, anapc11, anapc15, anapc2, anapc4, anapc5, anapc7, bub1b, bub3, ccna1, ccna2, cdc16, cdc20, cdc23, cdc26, cdc27, cdk1, mad2l1, psma1, psma2, psma3, psma4, psma5, psma6, psma7, psmb1, psmb2, psmc1, psmc2, psmc3, psmc4, psmc5, psmc6, psmd1, psmd11, psmd12, psmd13, psmd14, psmd2, psmd3, psmd6, psmd7, psmd8, rps27a, uba52, ubc